Hs3st3b1
Organism: Rattus norvegicus (translated from human by orthology)
Identifier: D3ZTA9

Regulation collected from pathway and interaction resources:
1. A0A0G2JSI8 regulates transcription of Hs3st3b1 [HTRIdb; PMID 20610535]
2. Foxp3 regulates transcription of Hs3st3b1 [HTRIdb; PMID 20554955]